Cell Envelope Biosynthesis in Faecalibaculum rodentium Alo17
Subsystem of EMBL GEMs Faecalibaculum rodentium Alo17, a genome-scale metabolic model of Faecalibaculum rodentium Alo17. It holds 29 reactions and 24 genes.
The model file names no subsystems; reactions are grouped by the subsystem or pathway that their identifiers have in BiGG, VMH, KEGG or MetaCyc, so a group may be only a fragment of its pathway.

1. D-alanine-D-alanine ligase (reversible) (ALAALAr), EC 6.3.2.4
   2 D-Alanine + ATP <-> ADP + D-Alanyl-D-alanine + H+ + Phosphate  (cytosol)
   Genes: murF [WP_082743395_1]

2. UDP-N-acetylmuramoyl-L-alanyl-D-glutamyl-meso-2,6-diaminopimeloyl-D-alanyl-D-alanine synthetase (UGMDDS), EC 6.3.2.10
   D-Alanyl-D-alanine + ATP + UDP-N-acetylmuramoyl-L-alanyl-D-gamma-glutamyl-meso-2,6-diaminopimelate -> ADP + H+ + Phosphate + UDP-N-acetylmuramoyl-L-alanyl-D-glutamyl-meso-2,6-diaminopimeloyl-D-alanyl-D-alanine  (cytosol)
   Genes: murF [WP_082743395_1]

3. Phospho-N-acetylmuramoyl-pentapeptide-transferase (meso-2,6-diaminopimelate) (PAPPT3), EC 2.7.8.13
   Undecaprenyl phosphate + UDP-N-acetylmuramoyl-L-alanyl-D-glutamyl-meso-2,6-diaminopimeloyl-D-alanyl-D-alanine -> Undecaprenyl-diphospho-N-acetylmuramoyl-L-alanyl-D-glutamyl-meso-2,6-diaminopimeloyl-D-alanyl-D-alanine + UMP  (cytosol)
   Genes: mraY [WP_067556839_1]

4. UDP-N-acetylglucosamine-N-acetylmuramyl-(pentapeptide)pyrophosphoryl-undecaprenol N-acetylglucosamine transferase (UAGPT3), EC 2.4.1.227
   UDP-N-acetyl-D-glucosamine + Undecaprenyl-diphospho-N-acetylmuramoyl-L-alanyl-D-glutamyl-meso-2,6-diaminopimeloyl-D-alanyl-D-alanine -> H+ + Undecaprenyl-diphospho-N-acetylmuramoyl-(N-acetylglucosamine)-L-ala-D-glu-meso-2,6-diaminopimeloyl-D-ala-D-ala + UDP  (cytosol)
   Genes: murG [WP_067557800_1] or WP_082743199.1

5. Fatty-acid-CoA ligase (tetradecenoate transport via vectoral Co-A coupling) (FACOAL141t2pp)
   ATP [cytosol] + CoA [cytosol] + H+ [periplasm] + Tetradecenoate (n-C14:1) [periplasm] -> AMP [cytosol] + H+ [cytosol] + Diphosphate [cytosol] + Tetradecenoyl-CoA (n-C14:1CoA) [cytosol]

6. Fatty-acid-CoA thioesterase (tetradecenoate) (FACOAE141)
   H2O + Tetradecenoyl-CoA (n-C14:1CoA) -> CoA + H+ + Tetradecenoate (n-C14:1)  (cytosol)

7. Fatty-acid-CoA ligase (hexadecenoate transport via vectoral Co-A coupling) (FACOAL161t2pp)
   ATP [cytosol] + CoA [cytosol] + H+ [periplasm] + Hexadecenoate (n-C16:1) [periplasm] -> AMP [cytosol] + H+ [cytosol] + Hexadecenoyl-CoA (n-C16:1CoA) [cytosol] + Diphosphate [cytosol]

8. Fatty-acid-CoA thioesterase (hexadecenoate) (FACOAE161)
   H2O + Hexadecenoyl-CoA (n-C16:1CoA) -> CoA + H+ + Hexadecenoate (n-C16:1)  (cytosol)

9. Glucosamine-1-phosphate N-acetyltransferase (G1PACT), EC 2.3.1.157
   Acetyl-CoA + D-Glucosamine 1-phosphate -> N-Acetyl-D-glucosamine 1-phosphate + CoA + H+  (cytosol)
   Genes: aalo17_RS12175 [WP_067559933_1] or WP_067560205.1

10. UDP-N-acetylglucosamine diphosphorylase (UAGDP), EC 2.7.7.23
   N-Acetyl-D-glucosamine 1-phosphate + H+ + UTP -> Diphosphate + UDP-N-acetyl-D-glucosamine  (cytosol)
   Genes: aalo17_RS12175 [WP_067559933_1] or WP_067560205.1

11. UDP-N-acetylglucosamine 1-carboxyvinyltransferase (UAGCVT), EC 2.5.1.7
   Phosphoenolpyruvate + UDP-N-acetyl-D-glucosamine -> Phosphate + UDP-N-acetyl-3-O-(1-carboxyvinyl)-D-glucosamine  (cytosol)
   Genes: aalo17_RS03770 [WP_067555785_1]

12. UDP-N-acetylenolpyruvoylglucosamine reductase (UAPGR), EC 1.3.1.98
   H+ + NADPH + UDP-N-acetyl-3-O-(1-carboxyvinyl)-D-glucosamine -> NADP+ + UDP-N-acetylmuramate  (cytosol)
   Genes: murB [WP_067557797_1] or WP_082743405.1

13. UDP-N-acetylmuramoyl-L-alanine synthetase (UAMAS), EC 6.3.2.8
   L-Alanine + ATP + UDP-N-acetylmuramate -> ADP + H+ + Phosphate + UDP-N-acetylmuramoyl-L-alanine  (cytosol)
   Genes: aalo17_RS04890 [WP_067556284_1]

14. UDP-N-acetylmuramoyl-L-alanyl-D-glutamate synthetase (UAMAGS), EC 6.3.2.9
   ATP + D-Glutamate + UDP-N-acetylmuramoyl-L-alanine -> ADP + H+ + Phosphate + UDP-N-acetylmuramoyl-L-alanyl-D-glutamate  (cytosol)
   Genes: murD [WP_067556836_1]

15. UDP-N-acetylmuramoyl-L-alanyl-D-glutamyl-meso-2,6-diaminopimelate synthetase (UAAGDS), EC 6.3.2.13
   Meso-2,6-Diaminoheptanedioate + ATP + UDP-N-acetylmuramoyl-L-alanyl-D-glutamate -> ADP + H+ + Phosphate + UDP-N-acetylmuramoyl-L-alanyl-D-gamma-glutamyl-meso-2,6-diaminopimelate  (cytosol)
   Genes: aalo17_RS05420 [WP_067556580_1] or aalo17_RS05595 [WP_067556652_1]

16. Alpha-D-glucose cytidylyltransferase (G1PCTYT), EC 2.7.7.33
   CTP + D-Glucose 1-phosphate + H+ <-> Diphosphate + CDP-glucose  (cytosol)

17. CDP glucose 4 6 dehydratase (CDPGLC46DH), EC 4.2.1.45
   CDP-glucose -> H2O + CDP-4-dehydro-6-deoxy-D-glucose  (cytosol)

18. CDP 4 dehydro 6 deoxyglucose reductase (CDP4D6DGLCRx)
   H+ + NADH + CDP-4-dehydro-6-deoxy-D-glucose -> H2O + NAD+ + CDP-4-dehydro-3-6-dideoxy-D-glucose  (cytosol)

19. CDP abequose synthase (CDPABEQS)
   H+ + NADH + CDP-4-dehydro-3-6-dideoxy-D-glucose -> NAD+ + CDP-abequose  (cytosol)

20. Glucose-1-phosphate thymidylyltransferase (G1PTT), EC 2.7.7.24
   DTTP + D-Glucose 1-phosphate + H+ -> DTDPglucose + Diphosphate  (cytosol)
   Genes: rfbA [WP_067558531_1]

21. DTDPglucose 4,6-dehydratase (TDPGDH), EC 4.2.1.46
   DTDPglucose -> DTDP-4-dehydro-6-deoxy-D-glucose + H2O  (cytosol)
   Genes: rfbB [WP_067558516_1]

22. DTDP-4-dehydrorhamnose 3,5-epimerase (TDPDRE), EC 5.1.3.13
   DTDP-4-dehydro-6-deoxy-D-glucose -> DTDP-4-dehydro-6-deoxy-L-mannose  (cytosol)
   Genes: rfbC [WP_067558528_1]

23. DTDP-4-dehydrorhamnose reductase (TDPDRR), EC 1.1.1.133
   DTDP-4-dehydro-6-deoxy-L-mannose + H+ + NADPH -> DTDP-L-rhamnose + NADP+  (cytosol)
   Genes: aalo17_RS07335 [WP_067557604_1] or rfbD [WP_067558513_1]

24. Glutamine-fructose-6-phosphate transaminase (GF6PTA), EC 2.6.1.16
   D-Fructose 6-phosphate + L-Glutamine -> D-Glucosamine 6-phosphate + L-Glutamate  (cytosol)
   Genes: glmS [WP_067559952_1] or WP_082743361.1

25. Phosphoglucosamine mutase (PGAMT), EC 5.4.2.10
   D-Glucosamine 1-phosphate <-> D-Glucosamine 6-phosphate  (cytosol)
   Genes: glmM [WP_067555867_1]

26. Glutamate racemase (GLUR), EC 5.1.1.3
   D-Glutamate <-> L-Glutamate  (cytosol)
   Genes: murI [WP_067557710_1]

27. Mannose-1-phosphate guanylyltransferase (GDP) (MAN1PT2), EC 2.7.7.22
   GDP + H+ + D-Mannose 1-phosphate -> GDP-D-mannose + Phosphate  (cytosol)
   Genes: aalo17_RS08750 [WP_067558363_1]

28. O-antigen Acetyl-Transferase (OACT)
   Acetyl-CoA + Undecaprenyl diphosphate galactose-rhamnose-mannose-abequose -> CoA + Undecaprenyl diphosphate galactose-rhamnose-mannose-abequose-acetyl  (cytosol)

29. Undecaprenyl-diphosphatase (UDCPDP)
   H2O + Undecaprenyl diphosphate -> H+ + Phosphate + Undecaprenyl phosphate  (cytosol)
   Genes: aalo17_RS10800 [WP_067559377_1]

Genes: murF, aalo17_RS12175, WP_067560205.1, rfbA, glmS, WP_082743361.1, murI, aalo17_RS08750, mraY, glmM, rfbC, aalo17_RS07335, rfbD, rfbB, aalo17_RS05420, aalo17_RS05595, aalo17_RS03770, murG, WP_082743199.1, murD, aalo17_RS04890, murB, WP_082743405.1, aalo17_RS10800